Dimethylallyl diphosphate biosynthesis in Tenacibaculum caenipelagi

Class: Isoprenoid biosynthesis. Proteins placed by automatic annotation (unreviewed entries).

Other members. Genes: DFQ07_1578 (A0A4R6TDE3)
